Organism: Solanum lycopersicum
Source: MapMan bin assignment (MapMan store resource 539)

Genes assigned to this bin (1):
- LOC101246276 (uncharacterized LOC101246276)

MapMan bin: RNA processing > RNA modification > tRNA maturation > tRNA methylation > TRM7-TRM732/TRM734 tRNA cytidine/guanine-methyltransferase complex > component TRM734
Identifier: 16.2.4.12.2.3
Parent bin: RNA processing > RNA modification > tRNA maturation > tRNA methylation > TRM7-TRM732/TRM734 tRNA cytidine/guanine-methyltransferase complex
